One subsystem of ecModel (Yeast-Species-GEMs, ec_Lachancea_fermentati_GEM), a genome-scale metabolic model of Lachancea fermentati: 59 reactions and 19 genes.

1. 2-oxo-4-methyl-3-carboxypentanoate decarboxylation, EC 2.6.1.42
   (2S)-2-isopropyl-3-oxosuccinate + H+ -> 4-methyl-2-oxopentanoate + CO2  (cytoplasm)
   Genes: BAT2

2. leucine transaminase (reversible), EC 2.6.1.42
   4-methyl-2-oxopentanoate + L-glutamate -> 2-oxoglutarate + L-leucine  (cytoplasm)
   Genes: BAT2

3. 4-aminobutyrate transaminase, EC 2.6.1.19
   2-oxoglutarate + gamma-aminobutyrate -> L-glutamate + succinic semialdehyde  (cytoplasm)
   Genes: UGA1

4. isoleucine transaminase (reversible), EC 2.6.1.42
   (S)-3-methyl-2-oxopentanoate + L-glutamate -> 2-oxoglutarate + L-isoleucine  (cytoplasm)
   Genes: BAT2

5. isoleucine transaminase, EC 2.6.1.42
   2-oxoglutarate + L-isoleucine -> (S)-3-methyl-2-oxopentanoate + L-glutamate  (cytoplasm)
   Genes: BAT2

6. valine transaminase (reversible), EC 2.6.1.42
   3-methyl-2-oxobutanoate + L-glutamate -> 2-oxoglutarate + L-valine  (cytoplasm)
   Genes: BAT2

7. leucine transaminase, EC 2.6.1.42
   2-oxoglutarate + L-leucine -> 4-methyl-2-oxopentanoate + L-glutamate  (cytoplasm)
   Genes: BAT2

8. valine transaminase, EC 2.6.1.42
   2-oxoglutarate + L-valine -> 3-methyl-2-oxobutanoate + L-glutamate  (cytoplasm)
   Genes: BAT2

9. acetyl-CoA C-acyltransferase (palmitoyl-CoA), EC 2.3.1.16
   3-oxooctadecanoyl-CoA + CoA -> acetyl-CoA + palmitoyl-CoA  (peroxisome)
   Genes: POT1

10. acetyl-CoA C-acyltransferase (tetracosanoyl-CoA), EC 2.3.1.16
   3-oxohexacosanoyl-CoA + CoA -> acetyl-CoA + tetracosanoyl-CoA  (peroxisome)
   Genes: POT1

11. acetyl-CoA C-acyltransferase (myristoyl-CoA), EC 2.3.1.16
   3-oxopalmitoyl-CoA + CoA -> acetyl-CoA + myristoyl-CoA  (peroxisome)
   Genes: POT1

12. acetyl-CoA C-acyltransferase (lauroyl-CoA), EC 2.3.1.16
   3-oxotetradecanoyl-CoA + CoA -> acetyl-CoA + lauroyl-CoA  (peroxisome)
   Genes: POT1

13. acetyl-CoA C-acyltransferase (octanoyl-CoA), EC 2.3.1.16
   3-oxodecanoyl-CoA + CoA -> acetyl-CoA + octanoyl-CoA  (peroxisome)
   Genes: POT1

14. acetyl-CoA C-acyltransferase (decanoyl-CoA), EC 2.3.1.16
   3-oxolauroyl-CoA + CoA -> acetyl-CoA + decanoyl-CoA  (peroxisome)
   Genes: POT1

15. aldehyde dehydrogenase (acetaldehyde, NADP), EC 1.2.1.4
   acetaldehyde + H2O + NADP(+) -> acetate + 2 H+ + NADPH  (cytoplasm)
   Genes: ALD6

16. aldehyde dehydrogenase (acetylaldehyde, NAD), EC 1.2.1.5
   acetaldehyde + H2O + NAD -> acetate + 2 H+ + NADH  (mitochondrion)
   Genes: ALD4

17. aldehyde dehydrogenase (acetylaldehyde, NADP), EC 1.2.1.5
   acetaldehyde + H2O + NADP(+) -> acetate + 2 H+ + NADPH  (mitochondrion)
   Genes: ALD5 or ALD4

18. aldehyde dehydrogenase (indole-3-acetaldehyde, NAD), EC 1.2.1.5
   H2O + indol-3-ylacetaldehyde + NAD -> 2 H+ + indole-3-acetate + NADH  (mitochondrion)
   Genes: ALD4

19. aldehyde dehydrogenase (indole-3-acetaldehyde, NADP), EC 1.2.1.4
   H2O + indol-3-ylacetaldehyde + NADP(+) -> 2 H+ + indole-3-acetate + NADPH  (cytoplasm)
   Genes: ALD6

20. aldehyde dehydrogenase (indole-3-acetaldehyde, NADP), EC 1.2.1.5
   H2O + indol-3-ylacetaldehyde + NADP(+) -> 2 H+ + indole-3-acetate + NADPH  (mitochondrion)
   Genes: ALD5 or ALD4

21. Aminobutyraldehyde dehydrogenase, EC 1.2.1.5
   4-aminobutanal + H2O + NAD -> gamma-aminobutyrate + 2 H+ + NADH  (mitochondrion)
   Genes: ALD4

22. acetyl-CoA C-acyltransferase (acetyl-CoA), EC 2.3.1.16
   CoA + acetoacetyl-CoA -> 2 acetyl-CoA  (peroxisome)
   Genes: POT1

23. acetyl-CoA C-acyltransferase (butanoyl-CoA), EC 2.3.1.16
   CoA + 3-oxohexanoyl-CoA -> acetyl-CoA + butanoyl-CoA  (peroxisome)
   Genes: POT1

24. acetyl-CoA C-acyltransferase (hexanoyl-CoA), EC 2.3.1.16
   CoA + 3-oxooctanoyl-CoA -> acetyl-CoA + hexanoyl-CoA  (peroxisome)
   Genes: POT1

25. acetyl-CoA C-acyltransferase (stearoyl-CoA), EC 2.3.1.16
   CoA + 3-oxoicosanoyl-CoA -> acetyl-CoA + stearoyl-CoA  (peroxisome)
   Genes: POT1

26. acetyl-CoA C-acyltransferase (icosanoyl-CoA), EC 2.3.1.16
   CoA + 3-oxodocosanoyl-CoA -> acetyl-CoA + icosanoyl-CoA  (peroxisome)
   Genes: POT1

27. acetyl-CoA C-acyltransferase (docosanoyl-CoA), EC 2.3.1.16
   CoA + 3-oxotetracosanoyl-CoA -> acetyl-CoA + docosanoyl-CoA  (peroxisome)
   Genes: POT1

28. acetyl-CoA C-acyltransferase (cis-tetradec-7-enoyl-CoA), EC 2.3.1.16
   CoA + 3-oxo-cis-hexadec-9-enoyl-CoA -> acetyl-CoA + cis-tetradec-7-enoyl-CoA  (peroxisome)
   Genes: POT1

29. acetyl-CoA C-acyltransferase (cis-dodec-5-enoyl-CoA), EC 2.3.1.16
   CoA + 3-oxo-cis-tetradec-7-enoyl-CoA -> acetyl-CoA + cis-dodec-5-enoyl-CoA  (peroxisome)
   Genes: POT1

30. acetyl-CoA C-acyltransferase (cis-dec-3-enoyl-CoA), EC 2.3.1.16
   CoA + 3-oxo-cis-dodec-5-enoyl-CoA -> acetyl-CoA + cis-dec-3-enoyl-CoA  (peroxisome)
   Genes: POT1

31. acetyl-CoA C-acyltransferase (cis-hexadec-7-enoyl-CoA), EC 2.3.1.16
   CoA + 3-oxo-cis-octadec-9-enoyl-CoA -> acetyl-CoA + cis-hexadec-7-enoyl-CoA  (peroxisome)
   Genes: POT1

32. acetyl-CoA C-acyltransferase (cis-tetradec-5-enoyl-CoA), EC 2.3.1.16
   CoA + 3-oxo-cis-hexadec-7-enoyl-CoA -> acetyl-CoA + cis-tetradec-5-enoyl-CoA  (peroxisome)
   Genes: POT1

33. acetyl-CoA C-acyltransferase (cis-dodec-3-enoyl-CoA), EC 2.3.1.16
   CoA + 3-oxo-cis-tetradec-5-enoyl-CoA -> acetyl-CoA + cis-dodec-3-enoyl-CoA  (peroxisome)
   Genes: POT1

34. 2-oxo-4-methyl-3-carboxypentanoate decarboxylation (No1)
   (2S)-2-isopropyl-3-oxosuccinate [mitochondrion] + H+ [mitochondrion] + 2.2474e-07 prot_A0A1G4M691 [cytoplasm] -> 4-methyl-2-oxopentanoate [mitochondrion] + CO2 [mitochondrion]
   Genes: BAT1

35. leucine transaminase (reversible) (No1)
   4-methyl-2-oxopentanoate [mitochondrion] + L-glutamate [mitochondrion] + 2.584e-07 prot_A0A1G4M691 [cytoplasm] -> 2-oxoglutarate [mitochondrion] + L-leucine [mitochondrion]
   Genes: BAT1

36. isoleucine transaminase (No1)
   2-oxoglutarate [mitochondrion] + L-isoleucine [mitochondrion] + 2.584e-07 prot_A0A1G4M691 [cytoplasm] -> (S)-3-methyl-2-oxopentanoate [mitochondrion] + L-glutamate [mitochondrion]
   Genes: BAT1

37. isoleucine transaminase (reversible) (No1)
   (S)-3-methyl-2-oxopentanoate [mitochondrion] + L-glutamate [mitochondrion] + 2.584e-07 prot_A0A1G4M691 [cytoplasm] -> 2-oxoglutarate [mitochondrion] + L-isoleucine [mitochondrion]
   Genes: BAT1

38. leucine transaminase (No1)
   2-oxoglutarate [mitochondrion] + L-leucine [mitochondrion] + 3.0933e-07 prot_A0A1G4M691 [cytoplasm] -> 4-methyl-2-oxopentanoate [mitochondrion] + L-glutamate [mitochondrion]
   Genes: BAT1

39. valine transaminase, mitochondiral (reversible) (No1)
   3-methyl-2-oxobutanoate [mitochondrion] + L-glutamate [mitochondrion] + 2.584e-07 prot_A0A1G4M691 [cytoplasm] -> 2-oxoglutarate [mitochondrion] + L-valine [mitochondrion]
   Genes: BAT1

40. oxoglutarate dehydrogenase (lipoamide) (No1)
   2-oxoglutarate [mitochondrion] + H+ [mitochondrion] + lipoamide [mitochondrion] + 4.2801e-07 prot_A0A1G4M885 [cytoplasm] + 4.2801e-07 prot_A0A1G4ME35 [cytoplasm] + 4.2801e-07 prot_A0A1G4MJZ1 [cytoplasm] -> CO2 [mitochondrion] + S(8)-succinyldihydrolipoamide [mitochondrion]
   Genes: KGD2 and LPD1 and KGD1

41. oxoglutarate dehydrogenase (dihydrolipoamide S-succinyltransferase) (No1)
   CoA [mitochondrion] + S(8)-succinyldihydrolipoamide [mitochondrion] + 3.0899e-07 prot_A0A1G4M885 [cytoplasm] + 3.0899e-07 prot_A0A1G4ME35 [cytoplasm] + 3.0899e-07 prot_A0A1G4MJZ1 [cytoplasm] -> dihydrolipoamide [mitochondrion] + succinyl-CoA [mitochondrion]
   Genes: KGD2 and LPD1 and KGD1

42. glycine-cleavage complex (lipoamide) (arm)
   dihydrolipoamide + NAD -> pmet_r_0505  (mitochondrion)
   Genes: (GCV3 and GCV1 and LPD1 and GCV2) or (KGD2 and LPD1 and KGD1)

43. glycine-cleavage complex (lipoamide) (No1)
   3.0899e-07 prot_A0A1G4M885 [cytoplasm] + 3.0899e-07 prot_A0A1G4M992 [cytoplasm] + 3.0899e-07 prot_A0A1G4MCK6 [cytoplasm] + 3.0899e-07 prot_A0A1G4MCM7 [cytoplasm] + pmet_r_0505 [mitochondrion] -> H+ [mitochondrion] + lipoamide [mitochondrion] + NADH [mitochondrion]
   Genes: GCV3 and GCV1 and LPD1 and GCV2

44. glycine-cleavage complex (lipoamide) (No1)
   H+ [mitochondrion] + L-glycine [mitochondrion] + lipoamide [mitochondrion] + 4.2801e-07 prot_A0A1G4M885 [cytoplasm] + 4.2801e-07 prot_A0A1G4M992 [cytoplasm] + 4.2801e-07 prot_A0A1G4MCK6 [cytoplasm] + 4.2801e-07 prot_A0A1G4MCM7 [cytoplasm] -> CO2 [mitochondrion] + S(8)-aminomethyldihydrolipoamide [mitochondrion]
   Genes: GCV3 and GCV1 and LPD1 and GCV2

45. glycine-cleavage system (lipoamide) (No1)
   S(8)-aminomethyldihydrolipoamide [mitochondrion] + THF [mitochondrion] + 3.0899e-07 prot_A0A1G4M885 [cytoplasm] + 3.0899e-07 prot_A0A1G4M992 [cytoplasm] + 3.0899e-07 prot_A0A1G4MCK6 [cytoplasm] + 3.0899e-07 prot_A0A1G4MCM7 [cytoplasm] -> 5,10-methylenetetrahydrofolate [mitochondrion] + ammonium [mitochondrion] + dihydrolipoamide [mitochondrion]
   Genes: GCV3 and GCV1 and LPD1 and GCV2

46. glycine-cleavage complex (lipoamide) (No2)
   3.0899e-07 prot_A0A1G4M885 [cytoplasm] + pmet_r_0505 [mitochondrion] + 3.0899e-07 prot_A0A1G4ME35 [cytoplasm] + 3.0899e-07 prot_A0A1G4MJZ1 [cytoplasm] -> H+ [mitochondrion] + lipoamide [mitochondrion] + NADH [mitochondrion]
   Genes: KGD2 and LPD1 and KGD1

47. valine transaminase, mitochondiral (No1)
   2-oxoglutarate [mitochondrion] + L-valine [mitochondrion] + 2.2474e-07 prot_A0A1G4M691 [cytoplasm] -> 3-methyl-2-oxobutanoate [mitochondrion] + L-glutamate [mitochondrion]
   Genes: BAT1

48. glycine cleavage system (No1)
   L-glycine [mitochondrion] + NAD [mitochondrion] + THF [mitochondrion] + 3.0899e-07 prot_A0A1G4M885 [cytoplasm] + 3.0899e-07 prot_A0A1G4M992 [cytoplasm] + 3.0899e-07 prot_A0A1G4MCK6 [cytoplasm] + 3.0899e-07 prot_A0A1G4MCM7 [cytoplasm] -> 5,10-methylenetetrahydrofolate [mitochondrion] + ammonium [mitochondrion] + CO2 [mitochondrion] + NADH [mitochondrion]
   Genes: GCV3 and GCV1 and LPD1 and GCV2

49. pyruvate dehydrogenase (No1)
   CoA [mitochondrion] + NAD [mitochondrion] + pyruvate [mitochondrion] + 3.9739e-06 prot_A0A1G4M885 [cytoplasm] + 3.9739e-06 prot_A0A1G4M705 [cytoplasm] + 3.9739e-06 prot_A0A1G4M9M1 [cytoplasm] + 3.9739e-06 prot_A0A1G4ME52 [cytoplasm] + 3.9739e-06 prot_A0A1G4MKI1 [cytoplasm] -> acetyl-CoA [mitochondrion] + CO2 [mitochondrion] + NADH [mitochondrion]
   Genes: PDB1 and PDA1 and LPD1 and PDX1 and LAT1

50. acetyl-CoA C-acetyltransferase, EC 2.3.1.9
   2 acetyl-CoA -> acetoacetyl-CoA + CoA  (mitochondrion)
   Genes: ERG10

51. acetyl-CoA C-acetyltransferase (reversible), EC 2.3.1.9
   acetoacetyl-CoA + CoA -> 2 acetyl-CoA  (mitochondrion)
   Genes: ERG10

52. hydroxymethylglutaryl CoA synthase (No1)
   acetoacetyl-CoA [mitochondrion] + acetyl-CoA [mitochondrion] + H2O [mitochondrion] + 0.00066934 prot_A0A1G4M8P9 [cytoplasm] -> 3-hydroxy-3-methylglutaryl-CoA [mitochondrion] + CoA [mitochondrion] + H+ [mitochondrion]
   Genes: ERG13

53. tetrahydrofolate aminomethyltransferase (No1)
   5,10-methenyl-THF [mitochondrion] + H2O [mitochondrion] + 3.0899e-07 prot_A0A1G4M885 [cytoplasm] + 3.0899e-07 prot_A0A1G4M992 [cytoplasm] + 3.0899e-07 prot_A0A1G4MCK6 [cytoplasm] + 3.0899e-07 prot_A0A1G4MCM7 [cytoplasm] -> 5-formyltetrahydrofolic acid [mitochondrion] + H+ [mitochondrion]
   Genes: GCV3 and GCV1 and LPD1 and GCV2

54. acetyl-CoA C-acetyltransferase, EC 2.3.1.9
   2 acetyl-CoA -> acetoacetyl-CoA + CoA  (cytoplasm)
   Genes: ERG10

55. acetyl-CoA C-acetyltransferase (reversible), EC 2.3.1.9
   acetoacetyl-CoA + CoA -> 2 acetyl-CoA  (cytoplasm)
   Genes: ERG10

56. hydroxymethylglutaryl CoA synthase (No1)
   acetoacetyl-CoA + acetyl-CoA + H2O + 0.00066934 prot_A0A1G4M8P9 -> 3-hydroxy-3-methylglutaryl-CoA + CoA + H+  (cytoplasm)
   Genes: ERG13

57. glycine-cleavage complex (lipoylprotein) (No1)
   H+ [mitochondrion] + L-glycine [mitochondrion] + lipoylprotein [mitochondrion] + 3.0899e-07 prot_A0A1G4M885 [cytoplasm] + 3.0899e-07 prot_A0A1G4M992 [cytoplasm] + 3.0899e-07 prot_A0A1G4MCK6 [cytoplasm] + 3.0899e-07 prot_A0A1G4MCM7 [cytoplasm] -> CO2 [mitochondrion] + S(8)-aminomethyldihydrolipoylprotein [mitochondrion]
   Genes: GCV3 and GCV1 and LPD1 and GCV2

58. glycine-cleavage complex (lipoylprotein) (No1)
   S(8)-aminomethyldihydrolipoylprotein [mitochondrion] + THF [mitochondrion] + 3.0899e-07 prot_A0A1G4M885 [cytoplasm] + 3.0899e-07 prot_A0A1G4M992 [cytoplasm] + 3.0899e-07 prot_A0A1G4MCK6 [cytoplasm] + 3.0899e-07 prot_A0A1G4MCM7 [cytoplasm] -> 5,10-methylenetetrahydrofolate [mitochondrion] + ammonium [mitochondrion] + dihydrolipoylprotein [mitochondrion]
   Genes: GCV3 and GCV1 and LPD1 and GCV2

59. glycine-cleavage complex (lipoylprotein) (No1)
   dihydrolipoylprotein [mitochondrion] + NAD [mitochondrion] + 3.0899e-07 prot_A0A1G4M885 [cytoplasm] + 3.0899e-07 prot_A0A1G4M992 [cytoplasm] + 3.0899e-07 prot_A0A1G4MCK6 [cytoplasm] + 3.0899e-07 prot_A0A1G4MCM7 [cytoplasm] -> H+ [mitochondrion] + lipoylprotein [mitochondrion] + NADH [mitochondrion]
   Genes: GCV3 and GCV1 and LPD1 and GCV2

Genes: BAT2, UGA1, POT1, ERG10, ALD6, ALD4, ALD5, BAT1, GCV3, GCV1, LPD1, GCV2, KGD2, KGD1, ERG13, PDB1, PDA1, PDX1, LAT1

Subsystem: Valine, leucine and isoleucine degradation